Riboflavin/FAD biosynthesis in Limnospira indica PCC 8005

Genome GCF_000973065.1 (Cyanobacteriota); 6 of 12 orthologous groups present.

- ArfB, 2-amino-5-formylamino-6-ribosylaminopyrimidin-4-one 5'-monophosphate deformylase (COG1402; EC 3.5.1.102): XZ46_RS17500 (WP_006624567.1, 250 aa), XZ46_RS21815 (WP_006668568.1, 272 aa)
  2-amino-5-formylamino-6-(5-phospho-D-ribosylamino)pyrimidin-4(3H)-one + H2O = 2,5-diamino-6-(1-D-ribosylamino)pyrimidin-4(3H)-one 5'-phosphate + formate + H(+)
- RibD1, Diaminohydroxyphosphoribosylaminopyrimidine deaminase (COG0117; EC 3.5.4.26): XZ46_RS04800 (WP_008057328.1, 388 aa)
  2,5-diamino-6-hydroxy-4-(5-phosphoribosylamino)-pyrimidine + H2O + H(+) = 5-amino-6-(5-phospho-D-ribosylamino)uracil + NH4(+)
- RibD2, 5-amino-6-(5-phosphoribosylamino)uracil reductase (COG1985; EC 1.1.1.193): XZ46_RS04800 (WP_008057328.1, 388 aa), XZ46_RS13955 (WP_006625286.1, 234 aa)
  5-amino-6-(5-phospho-D-ribitylamino)uracil + NADP(+) = 5-amino-6-(5-phospho-D-ribosylamino)uracil + NADPH + H(+)
- RibE, 6,7-dimethyl-8-ribityllumazine synthase (COG0054; EC 2.5.1.78): XZ46_RS06130 (WP_008049147.1, 201 aa)
  (2S)-2-hydroxy-3-oxobutyl phosphate + 5-amino-6-(D-ribitylamino)uracil = 6,7-dimethyl-8-(1-D-ribityl)lumazine + phosphate + 2 H2O + H(+)
- RibC, Riboflavin synthase (COG0307; EC 2.5.1.9): XZ46_RS04350 (WP_006670106.1, 235 aa)
  2 6,7-dimethyl-8-(1-D-ribityl)lumazine + H(+) = 5-amino-6-(D-ribitylamino)uracil + riboflavin
- RibF1, FAD synthase (COG0196; EC 2.7.7.2): XZ46_RS23745 (WP_008055155.1, 339 aa)
  FMN + ATP + H(+) = FAD + diphosphate
Not found in this genome: ribA (COG0807), gch3 (COG2429), RibB (COG0108), RibCA (COG1731), RifK (COG1339), RibL (COG0615)
